Carnitine biosynthesis in Pseudomonas thivervalensis

Class: Amine and polyamine biosynthesis. Proteins placed by automatic annotation (unreviewed entries).

Other members. Genes: CEQ51_26205 (A0A2Z4ZJH3)
